A KEGG organism pathway
Organism: Pectobacterium punjabense (Prokaryotes > Bacteria > Enterobacteria > Pectobacterium)
The steps and any description are KEGG's general ones. This genome's genes are matched to them by orthology.

Reaction sequence 1 (genes listed for only part of it)
1) Pyruvate => (R)-2-Methylmalate. Reaction R07399. No gene is listed for this step.
2) (R)-2-Methylmalate <=> 2-Methylmaleate. (R)-2-Methylmalate <=> 2-Methylmaleate + H2O (R03896, EC 4.2.1.35). Catalysed by 3-isopropylmalate/(R)-2-methylmalate dehydratase large subunit: leuC (E2566_18245); 3-isopropylmalate/(R)-2-methylmalate dehydratase small subunit: leuD (E2566_18250).
3) 2-Methylmaleate <=> D-erythro-3-Methylmalate. 2-Methylmaleate + H2O <=> D-erythro-3-Methylmalate (R03898, EC 4.2.1.35). Catalysed by 3-isopropylmalate/(R)-2-methylmalate dehydratase large subunit: leuC; 3-isopropylmalate/(R)-2-methylmalate dehydratase small subunit: leuD.
4) D-erythro-3-Methylmalate <=> 2-Oxobutanoate. 2-Oxobutanoate + CO2 + NADH + H+ <=> D-erythro-3-Methylmalate + NAD+ (R00994, EC 1.1.1.85). Catalysed by 3-isopropylmalate dehydrogenase: leuB (E2566_18240).

Further reactions
* Pyruvate => (S)-2-Acetolactate. (S)-2-Acetolactate + CO2 <=> 2 Pyruvate (R00226, EC 2.2.1.6). Catalysed by acetolactate synthase I/II/III large subunit: E2566_00985, alsS (E2566_03630), ilvI (E2566_18225), ilvB (E2566_18325); acetolactate synthase I/III small subunit: ilvN (E2566_18220), E2566_18330; acetolactate synthase II small subunit: ilvM (E2566_00990).
* (S)-2-Acetolactate => (R)-Acetoin. (S)-2-Acetolactate <=> (R)-Acetoin + CO2 (R02948, EC 4.1.1.5). Catalysed by acetolactate decarboxylase: budA (E2566_03625).
* Itaconate <=> Itaconyl-CoA. ATP + Itaconate + CoA <=> ADP + Orthophosphate + Itaconyl-CoA (R02404, EC 6.2.1.5). Catalysed by succinyl-CoA synthetase alpha subunit: sucD (E2566_06875); succinyl-CoA synthetase beta subunit: sucC (E2566_06870).

Compounds on the reference map, across all species
Pyruvate; Acetyl-CoA; L-Glutamate; 2-Oxoglutarate; Acetate; Glyoxylate; Propanoyl-CoA; 2-Oxobutanoate; cis-Aconitate; Itaconate; Itaconyl-CoA; 4-Methylene-L-glutamate; (R)-Acetoin; (3S)-Citramalyl-CoA; 4-Methylene-L-glutamine; Mesaconate; 2-Methylmaleate; trans-Aconitate; (R)-2-Methylmalate; (S)-2-Methylmalate; 2-Hydroxyglutarate; Propanoyl phosphate; L-threo-3-Methylaspartate; (S)-2-Acetolactate; L-erythro-3-Methylmalyl-CoA; 2-Methylfumaryl-CoA; L-threo-3-Methylmalate; Methyloxaloacetate; D-threo-3-Methylmalate; D-erythro-3-Methylmalate; Parapyruvate; 4-Hydroxy-4-methylglutamate; 4-Methylene-2-oxoglutarate; 4-Methyl-L-glutamate; 2-Hydroxyparaconate

This pathway is C5-Branched dibasic acid metabolism - Pectobacterium punjabense.
KEGG pathway ppuj00660
Class: Metabolism > Carbohydrate metabolism

Related pathways
* Glycolysis / Gluconeogenesis; Citrate cycle (TCA cycle); Alanine, aspartate and glutamate metabolism; Valine, leucine and isoleucine biosynthesis; Pyruvate metabolism; Propanoate metabolism; Nicotinate and nicotinamide metabolism
